steviol glucoside biosynthesis (rebaudioside A biosynthesis)

Organism: Mimulus guttatus
Source: MguttatusCyc enzyme list, placed on PMN pathways by enzyme name (computationally predicted pathway/genome database)

Reaction steps:
1. steviol + UDP-α-D-glucose => 19-O-β-glucopyranosyl-steviol + UDP + H+ (EC 2.4.1; RXN-13520)
   enzyme: steviol 19-O-UDP glucosyltransferase, encoded by Migut.C00347
2. steviol + UDP-α-D-glucose => steviolmonoside + UDP + H+ (EC 2.4.1; RXN-13511)
   no enzyme is linked to this step in the database
3. steviolmonoside + UDP-α-D-glucose => steviolbioside + UDP + H+ (EC 2.4.1; RXN-13513)
   no enzyme is linked to this step in the database
4. steviolbioside + UDP-α-D-glucose => rebaudioside B + UDP + H+ (EC 2.4.1; RXN-13516)
   no enzyme is linked to this step in the database
5. rebaudioside B + UDP-α-D-glucose => rebaudioside A + UDP + H+ (EC 2.4.1; RXN-13518)
   enzyme: bebaudioside B 19-O-UDP glucosyltransferase, encoded by Migut.C00347
6. steviolmonoside + UDP-α-D-glucose => rubusoside + UDP + H+ (EC 2.4.1; RXN-13512)
   enzyme: steviolmonoside 19-O-UDP glucosyltransferase, encoded by Migut.C00347
   follows step 2
7. 19-O-β-glucopyranosyl-steviol + UDP-α-D-glucose => rubusoside + UDP + H+ (EC 2.4.1; RXN-13521)
   no enzyme is linked to this step in the database
   follows step 1
8. rubusoside + UDP-α-D-glucose => stevioside + UDP + H+ (EC 2.4.1; RXN-13515)
   no enzyme is linked to this step in the database
   follows step 6
9. steviolbioside + UDP-α-D-glucose => stevioside + UDP + H+ (EC 2.4.1; RXN-13514)
   enzyme: steviolbioside 19-O-UDP glucosyltransferase, encoded by Migut.C00347
   follows step 3
10. stevioside + UDP-α-D-glucose => rebaudioside A + UDP + H+ (EC 2.4.1; RXN-13517)
   no enzyme is linked to this step in the database
   follows step 8

Genes (1): Migut.C00347

Identifier: PWY-7071
Pathway class: Diterpenoid Biosynthesis
Evidence in the reference record: computational

Summary (from the reference record of this pathway):
Steviol glucosides are the sweet principles found in Stevia rebaundiana and are worldwide increasingly used as natural, low-calorie sweeteners that substitute for sucrose to counteract growing incidence of obesity and diabetes. Stevioside has been reported to be 300 times sweeter than sucrose [PMID 18556105]. The main steviol glucosides stevioside and rebaudioside A are also thermostable making them suitable for use in cooked foods. Because of the extensive use of steviol glucosides in human health and food these compounds have been thoroughly investigated and found to be neither genotoxic [PMID 19427890] [PMID 18556105] nor carcinogen or toxic in reproduction processes and have been approved for diabetes patients [PMID 22492420] [PMID 18555575] [PMID 14561506]. Steviol glucosides have also been reported to be effective in various in vitro anticancer tests acting as chemopreventive agents for chemical carcinogenesis [PMID 19131254] and offer therapeutic benefits through anti-inflammatory and immunomodulatory actions [PMID 19000919]. The steviol glucosides have been found to be efficient scavengers of reactive oxygen species (ROS) indicating their involvement in the antioxidant defense strategy of plants to thwart oxidative stress [PMID 21043580]. All the glucosidic derivatives of steviol (see steviol biosynthesis) shown in the steviol glucoside biosynthesis (rebaudioside A biosynthesis) have been detected in varying amounts in Stevia rebaundiana [PMID 21417451] [PMID 20102764]. Three out of four UDP glucosyltransferases involved in the steviol glucoside biosynthesis have been isolated from EST collections and shown to regio-selectively glucosylate multiple steps in the pathway [PMID 15610349] [PMID 16667943] [PMID 7646064]. The recombinant UTG85C2 glucosylated the C-13 hydroxyl group catalyzing the conversion of steviol to steviolmonoside [PMID 15610349] and was also capable to act in tandem with an endogenous Arabidopsis enzyme to glucosylate 19-O-β-glucopyranosyl-steviol forming rubusoside [PMID 16786291]. UTG74G1 acted on the C-19-hydroxyl of the C-4 carboxyl group catalyzing the formation of the corresponding glucosyl esters. UTG74G1 exhibited multiple glucosylation activities towards steviol forming 19-O-β-glucopyranosyl-steviol, steviolmonoside resulting in rubusoside synthesis and the glucosylation of steviolbioside producing stevioside [PMID 15610349]. The last characterized UTG, i.e. UTG76G1 was shown to transfer glucose to the C-2' and C-3' of the 13-O-glucose and catalyzed the glucosylation of steviolbioside forming rebaudioside B, and stevioside resulting in the production of rebaudioside A. The remaining fourth, and so far unidentified UGT is thought to be involved in the glucosylation of steviolmonoside producing steviolbioside and rubusoside glucosylation which would form stevioside [PMID 15610349]. The main route from steviol towards rebaudioside A based on the existing biochemical data has been proposed to be steviol to steviolmonoside, steviolbioside, stevioside and finally rebaudioside A. Steviobioside seems to be an common intermediate of two routes leading to rebaudioside A, one via stevioside and the other having rebaudioside B as intermediate [PMID 15610349]. Based on the correlation of transcripts and steviol glucoside accumulation the entry reaction catalyzed by UTG85C2 has been proposed to be the rate-limiting step of the pathway [PMID 21477883].
